One subsystem of 8030 (GEMsforTrophicLevels), a genome-scale metabolic model of Salmo salar: 7 reactions and 5 genes.

- H+ + lipoic acid + NADH ⇌ dihydrolipoate + NAD+ in the cytosol. Dihydrolipoyl Dehydrogenase (EC 1.8.1.4), encoded by LOC106584548 or ENSSSAG00000080505.
- ATP + H+ + lipoic acid → lipoyl-AMP + PPi in the cytosol. HMR_6398 (EC 2.7.7.63), encoded by lipt1 or LOC106574630. PMID 10103005.
- apoA1 + lipoyl-AMP → [protein]-N6-(lipoyl)lysine + AMP + H+ in the cytosol. HMR_6399 (EC 2.7.7.63), encoded by lipt1 or LOC106574630.
- [protein]-N6-(lipoyl)lysine + H+ + NADH ⇌ [protein]-N6-(dihydrolipoyl)lysine + NAD+ in the cytosol. HMR_6404 (EC 1.8.1.4), encoded by LOC106584548 or ENSSSAG00000080505.
- 5 H+ + 7 NADPH + octanoyl-[ACP] + 2 PAPS + 2 SAM → 2 5-deoxyadenosine + 6 H2O + lipoyl-[ACP] + 2 methionine + 7 NADP+ + 2 PAP in the cytosol. HMR_6400 (EC 2.8.1.8, 2.3.1.181), encoded by ENSSSAG00000075001.
- apoA1 + lipoyl-[ACP] → [ACP] + [protein]-N6-(lipoyl)lysine in the cytosol. HMR_6401 (EC 2.3.1.181), encoded by ENSSSAG00000075001.
- apoA1 + octanoyl-[ACP] → [ACP] + [protein]-N6-(octanoyl)lysine in the cytosol. HMR_6402 (EC 2.3.1.181), encoded by ENSSSAG00000075001.

Subsystem: Lipoic acid metabolism